O-Antigen nucleotide sugar biosynthesis - Bicyclus anynana (squinting bush brown)
KEGG pathway bany00541
Organism: Bicyclus anynana (squinting bush brown) (Eukaryotes > Animals > Insects > Lepidoptera)
Genes are placed on KEGG's reference pathway by orthology. The organism may not use every step.
Class: Metabolism > Glycan biosynthesis and metabolism

GDP-L-Fuc biosynthesis, GDP-Man => GDP-L-Fuc (module M01016, complete in this genome)
(1) GDP-mannose => GDP-4-dehydro-6-deoxy-D-mannose. GDP-mannose <=> GDP-4-dehydro-6-deoxy-D-mannose + H2O (R00888, EC 4.2.1.47). Catalysed by GDPmannose 4,6-dehydratase: Gmd (112056308).
(2) GDP-4-dehydro-6-deoxy-D-mannose => GDP-L-fucose. GDP-L-fucose + NADP+ <=> GDP-4-dehydro-6-deoxy-D-mannose + NADPH + H+ (R05692, EC 1.1.1.271). Catalysed by GDP-L-fucose synthase: Gmer (112046972).

Further reactions
* UDP-glucose => UDP-glucuronate. UDP-glucose + H2O + 2 NAD+ <=> UDP-glucuronate + 2 NADH + 2 H+ (R00286, EC 1.1.1.22). Catalysed by UDPglucose 6-dehydrogenase: sgl (112056019).
* N-Acetyl-D-mannosamine 6-phosphate <=> N-Acetylneuraminate 9-phosphate. N-Acetylneuraminate 9-phosphate + Orthophosphate <=> N-Acetyl-D-mannosamine 6-phosphate + Phosphoenolpyruvate + H2O (R04435, EC 2.5.1.56, 2.5.1.57). Catalysed by sialic acid synthase: NANS (112054184).
* N-Acetylneuraminate 9-phosphate => N-Acetylneuraminate. N-Acetylneuraminate 9-phosphate + H2O <=> N-Acetylneuraminate + Orthophosphate (R01805, EC 3.1.3.29). Catalysed by N-acylneuraminate-9-phosphatase: 112051376.
* D-Mannose 6-phosphate => 3-Deoxy-D-glycero-D-galacto-non-2-ulopyranosonate 9-phosphate. Phosphoenolpyruvate + D-Mannose 6-phosphate + H2O <=> 3-Deoxy-D-glycero-D-galacto-non-2-ulopyranosonate 9-phosphate + Orthophosphate (R11439, EC 2.5.1.132). Catalysed by sialic acid synthase: NANS.
* D-Mannose 1-phosphate <=> GDP-mannose. GTP + D-Mannose 1-phosphate <=> Diphosphate + GDP-mannose (R00885, EC 2.7.7.13). Catalysed by mannose-1-phosphate guanylyltransferase: Gmppa (112050570), Gmppb (112050672).
* Ferricytochrome b5 => Ferrocytochrome b5. NADH + 2 Ferricytochrome b5 <=> NAD+ + 2 Ferrocytochrome b5 + H+ (R00100, EC 1.6.2.2). Catalysed by cytochrome-b5 reductase: 112048573, 112050310, 112053422.
* N-Acetylneuraminate => N-Acetyl-D-mannosamine. N-Acetylneuraminate <=> N-Acetyl-D-mannosamine + Pyruvate (R01811, EC 4.1.3.3). Catalysed by N-acetylneuraminate lyase: 112046416.
* D-Glucose 1-phosphate <=> UDP-glucose. UTP + D-Glucose 1-phosphate <=> Diphosphate + UDP-glucose (R00289, EC 2.7.7.9). Catalysed by UTP--glucose-1-phosphate uridylyltransferase: UGP (112057705).
* N-Acetyl-alpha-D-glucosamine 1-phosphate => UDP-N-acetyl-alpha-D-glucosamine. UTP + N-Acetyl-alpha-D-glucosamine 1-phosphate <=> Diphosphate + UDP-N-acetyl-alpha-D-glucosamine (R00416, EC 2.7.7.23). Catalysed by UDP-N-acetylglucosamine/UDP-N-acetylgalactosamine diphosphorylase: mmy (112053729).

Modules complete in this genome
* GDP-L-Fuc biosynthesis, GDP-Man => GDP-L-Fuc (M01016)
